Organism: Tetrabaena socialis. Proteins placed by automatic annotation (unreviewed entries).

Sub-pathway: alpha-ribazole from 5,6-dimethylbenzimidazole
Step 1 of 2: nicotinate-nucleotide--dimethylbenzimidazole phosphoribosyltransferase (EC 2.4.2.21). Genes: TSOC_009884 (A0A2J7ZUN3)
  5,6-dimethylbenzimidazole + nicotinate beta-D-ribonucleotide = alpha-ribazole 5'-phosphate + nicotinate + H(+) [RHEA:11196]

Pathway: alpha-ribazole biosynthesis (nucleoside biosynthesis) in Tetrabaena socialis.
